Organism: Secale cereale
Source: MapMan bin assignment (PLAZA 5.0)

MIP family (50):
GWHGASIY037639 GWHGASIY032506 GWHGASIY027657 GWHGASIY033143 GWHGASIY034397 GWHGASIY019474 GWHGASIY039407 GWHGASIY032475 GWHGASIY037632 GWHGASIY012526 GWHGASIY036648 GWHGASIY002202 GWHGASIY030784 GWHGASIY015031 GWHGASIY040606 GWHGASIY009888 GWHGASIY022263 GWHGASIY030132 GWHGASIY030044 GWHGASIY043258 GWHGASIY039777 GWHGASIY034398 GWHGASIY036793 GWHGASIY016337 GWHGASIY010379
GWHGASIY035521 GWHGASIY025882 GWHGASIY009932 GWHGASIY027563 GWHGASIY001946 GWHGASIY035522 GWHGASIY019334 GWHGASIY001311 GWHGASIY009762 GWHGASIY036645 GWHGASIY018166 GWHGASIY042369 GWHGASIY020837 GWHGASIY030779 GWHGASIY032229 GWHGASIY020568 GWHGASIY005893 GWHGASIY010380 GWHGASIY007728 GWHGASIY040112 GWHGASIY036189 GWHGASIY014504 GWHGASIY036760 GWHGASIY035531 GWHGASIY025006

Anion channel (13):
GWHGASIY005422, GWHGASIY028613, GWHGASIY005426, GWHGASIY014616, GWHGASIY005410, GWHGASIY014448, GWHGASIY012681, GWHGASIY005418, GWHGASIY010292, GWHGASIY005415, GWHGASIY005414, GWHGASIY005411, GWHGASIY015227

Anion channel (12):
GWHGASIY014392, GWHGASIY006266, GWHGASIY032790, GWHGASIY008729, GWHGASIY017973, GWHGASIY010142, GWHGASIY032660, GWHGASIY037762, GWHGASIY043687, GWHGASIY002363, GWHGASIY039791, GWHGASIY020512

Copper cation channel (5):
GWHGASIY016116, GWHGASIY007733, GWHGASIY008712, GWHGASIY026183, GWHGASIY008717

Magnesium cation transporter (1):
GWHGASIY024841

Calcium-dependent anion channel (1):
GWHGASIY015587

MCU calcium uniporter complex (10):
GWHGASIY002137, GWHGASIY009467, GWHGASIY009468, GWHGASIY013293, GWHGASIY016367, GWHGASIY019381, GWHGASIY021842, GWHGASIY025454, GWHGASIY032150, GWHGASIY038251

Fluoride anion export channel (2):
GWHGASIY002814, GWHGASIY002825

Mechanosensitive ion channel (1):
GWHGASIY014866

VIC superfamily (46):
GWHGASIY026766, GWHGASIY033399, GWHGASIY039694, GWHGASIY020728, GWHGASIY009037, GWHGASIY001590, GWHGASIY028402, GWHGASIY016833, GWHGASIY015753, GWHGASIY004191, GWHGASIY003509, GWHGASIY009054, GWHGASIY005095, GWHGASIY031552, GWHGASIY001682, GWHGASIY025812, GWHGASIY015515, GWHGASIY021327, GWHGASIY014195, GWHGASIY001044, GWHGASIY019535, GWHGASIY015994, GWHGASIY036872, GWHGASIY018099, GWHGASIY020729,
GWHGASIY004821, GWHGASIY032223, GWHGASIY033395, GWHGASIY036995, GWHGASIY006257, GWHGASIY021112, GWHGASIY028347, GWHGASIY016198, GWHGASIY031885, GWHGASIY036873, GWHGASIY020717, GWHGASIY026399, GWHGASIY032086, GWHGASIY032060, GWHGASIY033747, GWHGASIY001045, GWHGASIY015351, GWHGASIY018735, GWHGASIY004183, GWHGASIY027921, GWHGASIY028094

CorA family (13):
GWHGASIY016826, GWHGASIY009572, GWHGASIY016827, GWHGASIY018167, GWHGASIY003112, GWHGASIY018189, GWHGASIY039463, GWHGASIY015444, GWHGASIY015099, GWHGASIY035771, GWHGASIY002543, GWHGASIY017141, GWHGASIY028244

AMT family (9):
GWHGASIY016527, GWHGASIY028177, GWHGASIY016837, GWHGASIY028247, GWHGASIY037150, GWHGASIY016838, GWHGASIY003843, GWHGASIY009542, GWHGASIY032179

Mechanosensitive ion channel (12):
GWHGASIY000077, GWHGASIY010120, GWHGASIY010312, GWHGASIY010973, GWHGASIY020981, GWHGASIY024084, GWHGASIY026747, GWHGASIY028858, GWHGASIY029077, GWHGASIY029084, GWHGASIY029960, GWHGASIY032628

Mechanosensitive cation channel (1):
GWHGASIY037883

Calcium-permeable channel (19):
GWHGASIY024056, GWHGASIY034842, GWHGASIY003277, GWHGASIY038669, GWHGASIY008306, GWHGASIY029900, GWHGASIY008300, GWHGASIY000290, GWHGASIY024716, GWHGASIY014952, GWHGASIY024055, GWHGASIY002445, GWHGASIY008403, GWHGASIY018483, GWHGASIY012482, GWHGASIY002449, GWHGASIY008391, GWHGASIY003281, GWHGASIY018019

Chloride anion channel (1):
GWHGASIY030201

Ligand-gated cation channel (37):
GWHGASIY000801, GWHGASIY004992, GWHGASIY007953, GWHGASIY008443, GWHGASIY008447, GWHGASIY010969, GWHGASIY012573, GWHGASIY018967, GWHGASIY021319, GWHGASIY021323, GWHGASIY021324, GWHGASIY023298, GWHGASIY023299, GWHGASIY023300, GWHGASIY026253, GWHGASIY026254, GWHGASIY026255, GWHGASIY026257, GWHGASIY026258, GWHGASIY026259, GWHGASIY026262, GWHGASIY026263, GWHGASIY026264, GWHGASIY026277, GWHGASIY026279,
GWHGASIY033718, GWHGASIY033724, GWHGASIY033728, GWHGASIY039788, GWHGASIY041077, GWHGASIY041085, GWHGASIY041657, GWHGASIY041658, GWHGASIY041660, GWHGASIY041662, GWHGASIY041669, GWHGASIY043653

MapMan bin: Solute transport > channels
Identifier: 24.3
Parent bin: Solute transport
Child terms with annotated genes: Solute transport > channels > MIP family (50); Solute transport > channels > anion channel (SLAC) (13); Solute transport > channels > anion channel (QUAC/ALMT) (12); Solute transport > channels > copper cation channel (COPT) (5); Solute transport > channels > magnesium cation transporter (MMgT) (1); Solute transport > channels > calcium-dependent anion channel (Ca-ClC) (1); Solute transport > channels > MCU calcium uniporter complex (10); Solute transport > channels > fluoride anion export channel (FEX) (2); Solute transport > channels > mechanosensitive ion channel (Piezo) (1); Solute transport > channels > VIC superfamily (46); Solute transport > channels > CorA family (13); Solute transport > channels > AMT family (9); Solute transport > channels > mechanosensitive ion channel (MSL) (12); Solute transport > channels > mechanosensitive cation channel (MCA) (1); Solute transport > channels > calcium-permeable channel (OSCA) (19); Solute transport > channels > chloride anion channel (VCCN) (1); Solute transport > channels > ligand-gated cation channel (GLR) (37)
